Organism: Longispora fulva. Proteins placed by automatic annotation (unreviewed entries).

Other members. Genes: IW245_003541 (A0A8J7GII8), IW245_000405 (A0A8J7KIL1), IW245_007989 (A0A8J7KKX7), IW245_004335 (A0A8J7KLM1)

Pathway: dTDP-L-rhamnose biosynthesis (carbohydrate biosynthesis) in Longispora fulva.
